Organism: Rhizobium vallis. Proteins placed by automatic annotation (unreviewed entries).

Member: enoyl-[acyl-carrier-protein] reductase (NADH) (EC 1.3.1.9). Genes: fabI (EFQ99_07785, A0A3S0SS28), fabI (EFQ99_00110, A0A3S0TE26), fabI (EFQ99_31105, A0A432PC94)
  a 2,3-saturated acyl-[ACP] + NAD(+) = a (2E)-enoyl-[ACP] + NADH + H(+) [RHEA:10240]
Member: beta-ketoacyl-[acyl-carrier-protein] synthase III (EC 2.3.1.180). Genes: fabH (EFQ99_27260, A0A432PCV7)
  malonyl-[ACP] + acetyl-CoA + H(+) = 3-oxobutanoyl-[ACP] + CO2 + CoA [RHEA:12080]
Member: 3-hydroxyacyl-[acyl-carrier-protein] dehydratase (EC 4.2.1.59); trans-2-decenoyl-[acyl-carrier-protein] isomerase (EC 5.3.3.14). Genes: fabA (EFQ99_00100, A0A3S0QXJ0)
  a (3R)-hydroxyacyl-[ACP] = a (2E)-enoyl-[ACP] + H2O [RHEA:13097]
  (3R)-hydroxydecanoyl-[ACP] = (2E)-decenoyl-[ACP] + H2O [RHEA:41860]
  (2E)-decenoyl-[ACP] = (3Z)-decenoyl-[ACP] [RHEA:23568]
Member: 3-oxoacyl-[acyl-carrier-protein] reductase (EC 1.1.1.100). Genes: fabG (EFQ99_09650, A0A3S0SDH3)
  a (3R)-hydroxyacyl-[ACP] + NADP(+) = a 3-oxoacyl-[ACP] + NADPH + H(+) [RHEA:17397]
Member: beta-ketoacyl-[acyl-carrier-protein] synthase I (EC 2.3.1.41); beta-ketoacyl-[acyl-carrier-protein] synthase II (EC 2.3.1.179). Genes: fabF (EFQ99_11610, A0A3S0RAI8), fabF (EFQ99_09660, A0A432PRI7)
  a fatty acyl-[ACP] + malonyl-[ACP] + H(+) = a 3-oxoacyl-[ACP] + holo-[ACP] + CO2 [RHEA:22836]
  (9Z)-hexadecenoyl-[ACP] + malonyl-[ACP] + H(+) = 3-oxo-(11Z)-octadecenoyl-[ACP] + holo-[ACP] + CO2 [RHEA:55040]
Other members. Genes: EFQ99_30210 (A0A3S0SMA8), EFQ99_10620 (A0A432PLM1), acpP (EFQ99_09655, A0A432PPT7)

Pathway: fatty acid biosynthesis (lipid metabolism) in Rhizobium vallis.
